L-cysteine biosynthesis in Pararcticibacter amylolyticus

Class: Amino-acid biosynthesis. Proteins placed by automatic annotation (unreviewed entries).

Sub-pathway: L-cysteine from L-serine
Step 2 of 2: cysteine synthase (EC 2.5.1.47). Genes: cysM (DDR33_15460, A0A2U2PEI2)
  O-acetyl-L-serine + hydrogen sulfide = L-cysteine + acetate [RHEA:14829]
